L-threonine biosynthesis in Anaerosporomusa subterranea

Class: Amino-acid biosynthesis. Proteins placed by automatic annotation (unreviewed entries).

Sub-pathway: L-threonine from L-aspartate
Step 1 of 5: aspartate kinase (EC 2.7.2.4). Genes: AXX12_01870 (A0A154BSH4), AXX12_03025 (A0A154BT66)
  L-aspartate + ATP = 4-phospho-L-aspartate + ADP [RHEA:23776]
Step 2 of 5: aspartate-semialdehyde dehydrogenase (EC 1.2.1.11). Genes: asd (AXX12_03020, A0A154BT69)
  L-aspartate 4-semialdehyde + phosphate + NADP(+) = 4-phospho-L-aspartate + NADPH + H(+) [RHEA:24284]
Step 3 of 5: homoserine dehydrogenase (EC 1.1.1.3). Genes: AXX12_04940 (A0A154BU50)
  L-homoserine + NADP(+) = L-aspartate 4-semialdehyde + NADPH + H(+) [RHEA:15761]
Step 4 of 5: homoserine kinase (EC 2.7.1.39). Genes: thrB (AXX12_04935, A0A154BVE3)
  L-homoserine + ATP = O-phospho-L-homoserine + ADP + H(+) [RHEA:13985]
